Organism: Silvanigrella aquatica. Proteins placed by automatic annotation (unreviewed entries).

Sub-pathway: UMP from uracil
Step 1 of 1: uracil phosphoribosyltransferase (EC 2.4.2.9). Genes: upp (AXG55_09925, A0A1L4D1W6)
  UMP + diphosphate = 5-phospho-alpha-D-ribose 1-diphosphate + uracil [RHEA:13017]

Not placed at a step:
Other members. Genes: AXG55_09920 (A0A1L4D4M7), AXG55_12675 (A0A1L4D4Q8)

Pathway: UMP biosynthesis via salvage pathway (pyrimidine metabolism) in Silvanigrella aquatica.
